A KEGG organism pathway
Organism: Caldicellulosiruptor obsidiansis (Prokaryotes > Bacteria > other Bacillota > Caldicellulosiruptor)
Projected from a reference pathway through KEGG orthologs, so not all of it need apply to this organism.

Reaction sequence 1
1. Pyruvate => (S)-2-Acetolactate. (S)-2-Acetolactate + CO2 <=> 2 Pyruvate (R00226, EC 2.2.1.6). Catalysed by acetolactate synthase I/II/III large subunit: COB47_0452, COB47_0622; acetolactate synthase I/III small subunit: COB47_0453.
2. (S)-2-Acetolactate <=> 3-Hydroxy-3-methyl-2-oxobutanoic acid (R05071, EC 1.1.1.86). Catalysed by ketol-acid reductoisomerase: COB47_0454.
3. 3-Hydroxy-3-methyl-2-oxobutanoic acid <=> (R)-2,3-Dihydroxy-3-methylbutanoate. (R)-2,3-Dihydroxy-3-methylbutanoate + NADP+ <=> 3-Hydroxy-3-methyl-2-oxobutanoic acid + NADPH + H+ (R04440, EC 1.1.1.86). Catalysed by ketol-acid reductoisomerase: COB47_0454.
* Alternative to steps 2-3: (S)-2-Acetolactate => (R)-2,3-Dihydroxy-3-methylbutanoate. (R)-2,3-Dihydroxy-3-methylbutanoate + NADP+ <=> (S)-2-Acetolactate + NADPH + H+ (R04439, EC 1.1.1.86). Catalysed by ketol-acid reductoisomerase: COB47_0454.
4. (R)-2,3-Dihydroxy-3-methylbutanoate => 3-Methyl-2-oxobutanoic acid. (R)-2,3-Dihydroxy-3-methylbutanoate <=> 3-Methyl-2-oxobutanoic acid + H2O (R04441, EC 4.2.1.9). Catalysed by dihydroxy-acid dehydratase: COB47_0621.
5. 3-Methyl-2-oxobutanoic acid => L-Valine. L-Valine + 2-Oxoglutarate <=> 3-Methyl-2-oxobutanoic acid + L-Glutamate (R01214, EC 2.6.1.42). Catalysed by branched-chain amino acid aminotransferase: COB47_0620.
6. New starting compound: 2-Oxobutanoate => (S)-2-Aceto-2-hydroxybutanoate. Pyruvate + 2-Oxobutanoate <=> (S)-2-Aceto-2-hydroxybutanoate + CO2 (R08648, EC 2.2.1.6). Catalysed by acetolactate synthase I/II/III large subunit: COB47_0452, COB47_0622; acetolactate synthase I/III small subunit: COB47_0453.
7. (S)-2-Aceto-2-hydroxybutanoate <=> (R)-3-Hydroxy-3-methyl-2-oxopentanoate (R05069, EC 1.1.1.86). Catalysed by ketol-acid reductoisomerase: COB47_0454.
8. (R)-3-Hydroxy-3-methyl-2-oxopentanoate <=> (R)-2,3-Dihydroxy-3-methylpentanoate. (R)-2,3-Dihydroxy-3-methylpentanoate + NADP+ <=> (R)-3-Hydroxy-3-methyl-2-oxopentanoate + NADPH + H+ (R05068, EC 1.1.1.86). Catalysed by ketol-acid reductoisomerase: COB47_0454.
9. (R)-2,3-Dihydroxy-3-methylpentanoate => (S)-3-Methyl-2-oxopentanoic acid. (R)-2,3-Dihydroxy-3-methylpentanoate <=> (S)-3-Methyl-2-oxopentanoic acid + H2O (R05070, EC 4.2.1.9). Catalysed by dihydroxy-acid dehydratase: COB47_0621.
10. (S)-3-Methyl-2-oxopentanoic acid => L-Isoleucine. L-Isoleucine + 2-Oxoglutarate <=> (S)-3-Methyl-2-oxopentanoic acid + L-Glutamate (R02199, EC 2.6.1.42). Catalysed by branched-chain amino acid aminotransferase: COB47_0620.

Reaction sequence 2
1. 3-Methyl-2-oxobutanoic acid + Acetyl-CoA => alpha-Isopropylmalate. alpha-Isopropylmalate + CoA <=> Acetyl-CoA + 3-Methyl-2-oxobutanoic acid + H2O (R01213, EC 2.3.3.13). Catalysed by 2-isopropylmalate synthase: COB47_0455, COB47_0457.
2. alpha-Isopropylmalate <=> (2R,3S)-3-Isopropylmalate. alpha-Isopropylmalate <=> 2-Isopropylmaleate + H2O (R03968, EC 4.2.1.33). Catalysed by 3-isopropylmalate/(R)-2-methylmalate dehydratase large subunit: COB47_1878; 3-isopropylmalate/(R)-2-methylmalate dehydratase small subunit: COB47_1877. Then: (2R,3S)-3-Isopropylmalate <=> 2-Isopropylmaleate + H2O (R04001, EC 4.2.1.33). Catalysed by 3-isopropylmalate/(R)-2-methylmalate dehydratase large subunit: COB47_1878; 3-isopropylmalate/(R)-2-methylmalate dehydratase small subunit: COB47_1877.
3. (2R,3S)-3-Isopropylmalate => 4-Methyl-2-oxopentanoate. (2R,3S)-3-Isopropylmalate + NAD+ <=> (2S)-2-Isopropyl-3-oxosuccinate + NADH + H+ (R04426, EC 1.1.1.85). Catalysed by 3-isopropylmalate dehydrogenase: COB47_1876. Then: 4-Methyl-2-oxopentanoate + CO2 <=> (2S)-2-Isopropyl-3-oxosuccinate (R01652). Non-enzymatic.

Reaction sequence 3 (genes listed for only part of it)
1. Pyruvate => (R)-2-Methylmalate. Reaction R07399. No gene is listed for this step.
2. (R)-2-Methylmalate => 2-Methylmaleate. (R)-2-Methylmalate <=> 2-Methylmaleate + H2O (R03896, EC 4.2.1.35). Catalysed by 3-isopropylmalate/(R)-2-methylmalate dehydratase large subunit: COB47_1878; 3-isopropylmalate/(R)-2-methylmalate dehydratase small subunit: COB47_1877.
3. 2-Methylmaleate => D-erythro-3-Methylmalate. 2-Methylmaleate + H2O <=> D-erythro-3-Methylmalate (R03898, EC 4.2.1.35). Catalysed by 3-isopropylmalate/(R)-2-methylmalate dehydratase large subunit: COB47_1878; 3-isopropylmalate/(R)-2-methylmalate dehydratase small subunit: COB47_1877.
4. D-erythro-3-Methylmalate => 2-Oxobutanoate. 2-Oxobutanoate + CO2 + NADH + H+ <=> D-erythro-3-Methylmalate + NAD+ (R00994, EC 1.1.1.85). Catalysed by 3-isopropylmalate dehydrogenase: COB47_1876.

Further reactions
* L-Leucine <=> 4-Methyl-2-oxopentanoate. L-Leucine + 2-Oxoglutarate <=> 4-Methyl-2-oxopentanoate + L-Glutamate (R01090, EC 2.6.1.42). Catalysed by branched-chain amino acid aminotransferase: COB47_0620.

This pathway is Valine, leucine and isoleucine biosynthesis - Caldicellulosiruptor obsidiansis.
KEGG pathway cob00290
Class: Metabolism > Amino acid metabolism

Modules complete in this genome
* Valine/isoleucine biosynthesis, pyruvate => valine / 2-oxobutanoate => isoleucine (M00019)
* Leucine biosynthesis, 2-oxoisovalerate => 2-oxoisocaproate (M00432)
